One subsystem of Corynebacterium-Pseudopelargi (paromita98/RECONSTRUCTION-OF-GENOME-SCALE-METABOLIC-MODEL), a genome-scale metabolic model of Corynebacterium pseudopelargi: 33 reactions.

1. CDPdiacylglycerol:sn-glycerol-3-phosphate 3-phosphatidyltransferase, EC 2.7.8.5
   Glycerol-3-phosphate + CDP-diacylglycerol <=> CMP + Phosphatidylglycerophosphate  (cytosol)
   KEGG R01801; MetaNetX MNXR107179

2. Phosphatidylglycerophosphate phosphohydrolase, EC 3.1.3.27
   H2O + Phosphatidylglycerophosphate => Phosphate + H+ + Phosphatidylglycerol  (cytosol)
   KEGG R02029; MetaNetX MNXR107281

3. Phosphatidylglycerol phosphate phosphatase (Ecoli), EC 3.1.3.27
   H2O + Phosphatidylglycerophosphate => Phosphate + H+ + Phospatidylglycerol (Ecoli)  (cytosol)

4. Phosphatidylglycerol synthase (n-C12:0), EC 2.7.8.5
   Glycerol-3-phosphate + CDP-1,2-didodecanoylglycerol => CMP + Phosphatidylglycerophosphate didodecanoyl  (cytosol)

5. phosphatidylglycerol phosphate phosphatase (n-C14:0), EC 3.1.3.27
   H2O + Phosphatidylglycerophosphate didodecanoyl => Phosphate + H+ + Phosphatidylglycerol didodecanoyl  (cytosol)

6. Phosphatidylglycerol synthase (n-C14:0), EC 2.7.8.5
   Glycerol-3-phosphate + CDP-1,2-ditetradecanoylglycerol => CMP + Phosphatidylglycerophosphate ditetradecanoyl  (cytosol)

7. phosphatidylglycerol phosphate phosphatase (n-C14:0), EC 3.1.3.27
   H2O + Phosphatidylglycerophosphate ditetradecanoyl => Phosphate + H+ + Phosphatidylglycerol ditetradecanoyl  (cytosol)

8. Phosphatidylglycerol synthase (n-C14:1), EC 2.7.8.5
   Glycerol-3-phosphate + CDP-1,2-ditetradec-7-enoylglycerol => CMP + Phosphatidylglycerophosphate ditetradec-7-enoyl  (cytosol)

9. phosphatidylglycerol phosphate phosphatase (n-C14:1), EC 3.1.3.27
   H2O + Phosphatidylglycerophosphate ditetradec-7-enoyl => Phosphate + H+ + Phosphatidylglycerol ditetradec-7-enoyl  (cytosol)

10. Phosphatidylglycerol synthase (n-C16:0), EC 2.7.8.5
   Glycerol-3-phosphate + CDP-1,2-dihexadecanoylglycerol => CMP + Phosphatidylglycerophosphate dihexadecanoyl  (cytosol)

11. phosphatidylglycerol phosphate phosphatase (n-C16:0), EC 3.1.3.27
   H2O + Phosphatidylglycerophosphate dihexadecanoyl => Phosphate + H+ + Phosphatidylglycerol dihexadecanoyl  (cytosol)

12. Phosphatidylglycerol synthase (n-C16:1), EC 2.7.8.5
   Glycerol-3-phosphate + CDP-1,2-dihexadec-9-enoylglycerol => CMP + Phosphatidylglycerophosphate dihexadec-9-enoyl  (cytosol)

13. phosphatidylglycerol phosphate phosphatase (n-C16:1), EC 3.1.3.27
   H2O + Phosphatidylglycerophosphate dihexadec-9-enoyl => Phosphate + H+ + Phosphatidylglycerol dihexadec-9-enoyl  (cytosol)

14. Phosphatidylglycerol synthase (n-C18:0), EC 2.7.8.5
   Glycerol-3-phosphate + CDP-1,2-dioctadecanoylglycerol => CMP + Phosphatidylglycerophosphate dioctadecanoyl  (cytosol)

15. phosphatidylglycerol phosphate phosphatase (n-C18:0), EC 3.1.3.27
   H2O + Phosphatidylglycerophosphate dioctadecanoyl => Phosphate + H+ + Phosphatidylglycerol dioctadecanoyl  (cytosol)

16. Phosphatidylglycerol synthase (n-C18:1), EC 2.7.8.5
   Glycerol-3-phosphate + CDP-1,2-dioctadec-11-enoylglycerol => CMP + Phosphatidylglycerophosphate dioctadec-11-enoyl  (cytosol)

17. phosphatidylglycerol phosphate phosphatase (n-C18:1), EC 3.1.3.27
   H2O + Phosphatidylglycerophosphate dioctadec-11-enoyl => Phosphate + H+ + Phosphatidylglycerol dioctadec-11-enoyl  (cytosol)

18. isoheptadecanoyl-CDPdiacylglycerol:sn-glycerol-3-phosphate 3-phosphatidyltransferase, EC 2.7.8.5
   Glycerol-3-phosphate + CDP-1,2-diisoheptadecanoylglycerol <=> CMP + Diisoheptadecanoylphosphatidylglycerophosphate  (cytosol)

19. isoheptadecanoyl-Phosphatidylglycerophosphate phosphohydrolase, EC 3.1.3.27
   H2O + Diisoheptadecanoylphosphatidylglycerophosphate => Phosphate + H+ + Diisoheptadecanoylphosphatidylglycerol  (cytosol)

20. anteisoheptadecanoyl-CDPdiacylglycerol:sn-glycerol-3-phosphate 3-phosphatidyltransferase, EC 2.7.8.5
   Glycerol-3-phosphate + CDP-1,2-dianteisoheptadecanoylglycerol <=> CMP + Dianteisoheptadecanoylphosphatidylglycerophosphate  (cytosol)

21. anteisoheptadecanoyl-Phosphatidylglycerophosphate phosphohydrolase, EC 3.1.3.27
   H2O + Dianteisoheptadecanoylphosphatidylglycerophosphate => Phosphate + H+ + Dianteisoheptadecanoylphosphatidylglycerol  (cytosol)

22. isotetradecanoyl-CDPdiacylglycerol:sn-glycerol-3-phosphate 3-phosphatidyltransferase, EC 2.7.8.5
   Glycerol-3-phosphate + CDP-1,2-diisotetradecanoylglycerol <=> CMP + Diisotetradecanoylphosphatidylglycerophosphate  (cytosol)

23. isotetradecanoyl-Phosphatidylglycerophosphate phosphohydrolase, EC 3.1.3.27
   H2O + Diisotetradecanoylphosphatidylglycerophosphate => Phosphate + H+ + Diisotetradecanoylphosphatidylglycerol  (cytosol)

24. isopentadecanoyl-CDPdiacylglycerol:sn-glycerol-3-phosphate 3-phosphatidyltransferase, EC 2.7.8.5
   Glycerol-3-phosphate + CDP-1,2-diisopentadecanoylglycerol <=> CMP + Diisopentadecanoylphosphatidylglycerophosphate  (cytosol)

25. isopentadecanoyl-Phosphatidylglycerophosphate phosphohydrolase, EC 3.1.3.27
   H2O + Diisopentadecanoylphosphatidylglycerophosphate => Phosphate + H+ + Diisopentadecanoylphosphatidylglycerol  (cytosol)

26. anteisopentadecanoyl-CDPdiacylglycerol:sn-glycerol-3-phosphate 3-phosphatidyltransferase, EC 2.7.8.5
   Glycerol-3-phosphate + CDP-1,2-dianteisopentadecanoylglycerol <=> CMP + Dianteisopentadecanoylphosphatidylglycerophosphate  (cytosol)

27. anteisopentadecanoyl-Phosphatidylglycerophosphate phosphohydrolase, EC 3.1.3.27
   H2O + Dianteisopentadecanoylphosphatidylglycerophosphate => Phosphate + H+ + Dianteisopentadecanoylphosphatidylglycerol  (cytosol)

28. isohexadecanoyl-CDPdiacylglycerol:sn-glycerol-3-phosphate 3-phosphatidyltransferase, EC 2.7.8.5
   Glycerol-3-phosphate + CDP-1,2-diisohexadecanoylglycerol <=> CMP + Diisohexadecanoylphosphatidylglycerophosphate  (cytosol)

29. isohexadecanoyl-Phosphatidylglycerophosphate phosphohydrolase, EC 3.1.3.27
   H2O + Diisohexadecanoylphosphatidylglycerophosphate => Phosphate + H+ + Diisohexadecanoylphosphatidylglycerol  (cytosol)

30. PGP phosphatase, EC 3.1.3.27
   H2O + phosphatidylglycerolphosphate (1-oleoyl, 2-palmitoyl) => Phosphate + (2S)-2,3-dihydroxypropyl (2R)-2-(hexadecanoyloxy)-3-[(9Z)-octadec-9-enoyloxy]propyl phosphate  (cytosol)

31. phosphatidylglycerol phosphatase, EC 3.1.3.27
   H2O + phosphatidylglycerolphosphate (1,2-di-stearoyl) => Phosphate + phosphatidylglycerol (dioctadecanoyl, n-C18:0)  (cytosol)

32. phosphatidylglycerol phosphatase, EC 3.1.3.27
   H2O + 1,2-dipalmitoyl-phosphatidylglycerol-phosphate => Phosphate + (2R)-2,3-bis(hexadecanoyloxy)propyl (2S)-2,3-dihydroxypropyl phosphate  (cytosol)

33. phosphatidylglycerol phosphatase, EC 3.1.3.27
   H2O + Phosphatidylglycerophosphate (dihexadec-9-enoyl, n-C16:1) => Phosphate + phosphatidylglycerol (dihexadec-9-enoyl, n-C16:1)  (cytosol)

Subsystem: cardiolipin biosynthesis I